Organism: Halorientalis pallida. Proteins placed by automatic annotation (unreviewed entries).

Sub-pathway: CoA from (R)-pantothenate
Step 3 of 5: phosphopantothenoylcysteine decarboxylase (EC 4.1.1.36); phosphopantothenate--cysteine ligase (CTP) (EC 6.3.2.5). Genes: coaBC (EAF64_20075, A0A498KWF8)
  N-[(R)-4-phosphopantothenoyl]-L-cysteine + H(+) = (R)-4'-phosphopantetheine + CO2 [RHEA:16793]
  (R)-4'-phosphopantothenate + L-cysteine + CTP = N-[(R)-4-phosphopantothenoyl]-L-cysteine + CMP + diphosphate + H(+) [RHEA:19397]
Step 4 of 5: pantetheine-phosphate adenylyltransferase (EC 2.7.7.3). Genes: coaD (EAF64_18830, A0A498KR74)
  (R)-4'-phosphopantetheine + ATP + H(+) = 3'-dephospho-CoA + diphosphate [RHEA:19801]

Not placed at a step:
Member: 3-methyl-2-oxobutanoate hydroxymethyltransferase (EC 2.1.2.11). Genes: panB (EAF64_00100, A0A498KYF2)
  (6R)-5,10-methylene-5,6,7,8-tetrahydrofolate + 3-methyl-2-oxobutanoate + H2O = 2-dehydropantoate + (6S)-5,6,7,8-tetrahydrofolate [RHEA:11824]
Member: aspartate 1-decarboxylase (EC 4.1.1.11). Genes: mfnA (EAF64_13140, A0A498L0N1)
  L-aspartate + H(+) = beta-alanine + CO2 [RHEA:19497]
Member: 4-phosphopantoate--beta-alanine ligase (EC 6.3.2.36). Genes: EAF64_12975 (A0A498KXE7)
  (R)-4-phosphopantoate + beta-alanine + ATP = (R)-4'-phosphopantothenate + AMP + diphosphate + H(+) [RHEA:27930]
Member: pantoate kinase (EC 2.7.1.169). Genes: EAF64_12985 (A0A498L3J4)
  (R)-pantoate + ATP = (R)-4-phosphopantoate + ADP + H(+) [RHEA:28246]
Member: GTP-dependent dephospho-CoA kinase (EC 2.7.1.237). Genes: EAF64_05745 (A0A498L199)
  3'-dephospho-CoA + GTP = GDP + CoA + H(+) [RHEA:61156]
Member: 2-dehydropantoate 2-reductase (EC 1.1.1.169). Genes: EAF64_07705 (A0A498KYS5)
  (R)-pantoate + NAD(+) = 2-dehydropantoate + NADH + H(+) [RHEA:61292]
  (R)-pantoate + NADP(+) = 2-dehydropantoate + NADPH + H(+) [RHEA:16233]

Pathway: coenzyme A biosynthesis (cofactor biosynthesis) in Halorientalis pallida.
